Organism: Hordeum vulgare
Source: MapMan bin assignment (PLAZA 5.0)

Genes assigned to this bin (1):
- Horvu_MOREX_5H01G742900

MapMan bin: Solute transport > porins > outer membrane porin (OEP24)
Identifier: 24.4.4
Parent bin: Solute transport > porins
